One subsystem of AGORA2 Clostridium cadaveris AGR2141, a genome-scale metabolic model of Clostridium cadaveris AGR2141, version 2.01: 5 reactions and 14 genes.

- 3,4-Dihydroxymandelaldehyde + H+ + NADH <-> 3,4-Dihydroxyphenylethyleneglycol + NAD+ in the cytosol. 3, 4-Dihydroxyphenylethyleneglycol:NAD+ Oxidoreductase (EC 1.1.1.1), encoded by g.208696.CDS.1686 or g.208696.CDS.696 or g.208696.CDS.1945 or g.208696.CDS.659 or g.208696.CDS.586 or g.208696.CDS.391 or g.208696.CDS.2973. Rhea 31150; KEGG R04880; MetaNetX MNXR94833.
- 5-Carboxy-2-oxohept-3-enedioate + H+ -> 2-Hydroxyhepta-2-4-dienedioate + CO2 in the cytosol. 5 carboxy 2 oxohept 3 enedioate decarboxylation (EC 4.1.1.68), encoded by g.208696.CDS.694. MetaNetX MNXR85217.
- NAD+ + Prephenate -> 3-(4-hydroxyphenyl)pyruvate + CO2 + NADH in the cytosol. prephenate dehydrogenase (EC 1.3.1.12), encoded by g.208696.CDS.2048. MetaNetX MNXR4402.
- 2-Oxoglutarate + L-tyrosine <-> 3-(4-hydroxyphenyl)pyruvate + L-glutamate in the cytosol. Tyrosine Transaminase (EC 2.6.1.1, 2.6.1.5, 2.6.1.57, 2.6.1.9), encoded by g.208696.CDS.1474 or g.208696.CDS.140 or g.208696.CDS.1461 or g.208696.CDS.1633 or g.208696.CDS.419. KEGG R00734; MetaNetX MNXR105000.
- NADP+ + Prephenate -> 3-(4-hydroxyphenyl)pyruvate + CO2 + NADPH in the cytosol. PrephenateNADP+ oxidoreductase(decarboxylating) (EC 1.3.1.13), encoded by g.208696.CDS.2048. MetaNetX MNXR4403.

Genes: g.208696.CDS.1686, g.208696.CDS.696, g.208696.CDS.1945, g.208696.CDS.659, g.208696.CDS.586, g.208696.CDS.391, g.208696.CDS.2973, g.208696.CDS.694, g.208696.CDS.2048, g.208696.CDS.1474, g.208696.CDS.140, g.208696.CDS.1461, g.208696.CDS.1633, g.208696.CDS.419

Subsystem: Tyrosine metabolism